Organism: Trabulsiella guamensis ATCC 49490. Proteins placed by automatic annotation (unreviewed entries).

Sub-pathway: prephenate from chorismate
Step 1 of 1: chorismate mutase (EC 5.4.99.5); prephenate dehydrogenase (EC 1.3.1.12). Genes: tyrA (GTGU_02449, A0A085A8I0)
  chorismate = prephenate [RHEA:13897]
  prephenate + NAD(+) = 3-(4-hydroxyphenyl)pyruvate + CO2 + NADH [RHEA:13869]
Step 1 of 1: chorismate mutase (EC 5.4.99.5); prephenate dehydratase (EC 4.2.1.51). Genes: pheA (GTGU_02448, A0A085A8H9)
  chorismate = prephenate [RHEA:13897]
  prephenate + H(+) = 3-phenylpyruvate + CO2 + H2O [RHEA:21648]

Pathway: prephenate biosynthesis (metabolic intermediate biosynthesis) in Trabulsiella guamensis ATCC 49490.
